Pentose phosphate pathway in Frisingicoccus caecimuris

Class: Carbohydrate degradation. Proteins placed by automatic annotation (unreviewed entries).

Sub-pathway: D-glyceraldehyde 3-phosphate and beta-D-fructose 6-phosphate from D-ribose 5-phosphate and D-xylulose 5-phosphate (non-oxidative stage)
Step 2 of 3: transaldolase (EC 2.2.1.2). Genes: tal (EV212_11813, A0A4V2SD76)
  D-sedoheptulose 7-phosphate + D-glyceraldehyde 3-phosphate = D-erythrose 4-phosphate + beta-D-fructose 6-phosphate [RHEA:17053]
